Glycine biosynthesis in Desulfoscipio gibsoniae DSM 7213

Class: Amino-acid biosynthesis. Proteins placed by automatic annotation (unreviewed entries).

Sub-pathway: glycine from L-serine
Step 1 of 1: glycine hydroxymethyltransferase (EC 2.1.2.1). Genes: glyA (Desgi_4614, R4KW43)
  (6R)-5,10-methylene-5,6,7,8-tetrahydrofolate + glycine + H2O = (6S)-5,6,7,8-tetrahydrofolate + L-serine [RHEA:15481]
